One subsystem of EMBL GEMs Tepidiphilus thermophilus JCM 19170, a genome-scale metabolic model of Tepidiphilus thermophilus JCM 19170: 7 reactions and 6 genes.
The model file names no subsystems; reactions are grouped by the subsystem or pathway that their identifiers have in BiGG, VMH, KEGG or MetaCyc, so a group may be only a fragment of its pathway.

reaction | equation | compartment | EC | gene rule | PMID
Glucose 6 phosphate isomerase | D-Glucose 6-phosphate <=> Beta D glucose 6 phosphate | cytosol | 5.3.1.9 | WP_055422707.1 | -
Ribose-5-phosphate isomerase | Alpha-D-Ribose 5-phosphate <=> D-Ribulose 5-phosphate | cytosol | 5.3.1.6 | WP_055423778.1 | -
Ribulose 5-phosphate 3-epimerase | D-Ribulose 5-phosphate <=> D-Xylulose 5-phosphate | cytosol | 5.1.3.1 | WP_055422572.1 | -
Transketolase | Alpha-D-Ribose 5-phosphate + D-Xylulose 5-phosphate <=> Glyceraldehyde 3-phosphate + Sedoheptulose 7-phosphate | cytosol | 2.2.1.1 | WP_055423423.1 | -
Transketolase | D-Erythrose 4-phosphate + D-Xylulose 5-phosphate <=> D-Fructose 6-phosphate + Glyceraldehyde 3-phosphate | cytosol | 2.2.1.1 | WP_055423423.1 | -
Phosphofructokinase (s7p) | ATP + Sedoheptulose 7-phosphate => ADP + H+ + Sedoheptulose 1,7-bisphosphate | cytosol | 2.7.1.11 | WP_055423530.1 | -
Sedoheptulose 1,7-bisphosphate D-glyceraldehyde-3-phosphate-lyase | Sedoheptulose 1,7-bisphosphate <=> Dihydroxyacetone phosphate + D-Erythrose 4-phosphate | cytosol | 4.1.2.13 | WP_055422581.1 | -

Genes: WP_055422581.1, WP_055422707.1, WP_055423530.1, WP_055422572.1, WP_055423778.1, WP_055423423.1

Subsystem: Pentose phosphate pathway